Pathway: beta-Lactam resistance - Sphingomonas daechungensis
KEGG pathway sdh01501
Organism: Sphingomonas daechungensis (Prokaryotes > Bacteria > Alphaproteobacteria > Sphingomonas)
Projected from a reference pathway through KEGG orthologs, so not all of it need apply to this organism.
Only part of this genome's gene assignments is listed here.
Class: Human Diseases > Drug resistance: antimicrobial

The beta-lactam antibiotics are the most widely used group of antibiotics, which exert their effect by interfering with the structural crosslinking of peptidoglycans in bacterial cell walls. Over the past decades, a rapid increase in the number of beta-lactam-resistant clinical isolates is observed. Bacterial resistance to beta-lactam antibiotics can be achieved by any of the following strategies: producing inactivating enzymes called beta-lactamases, altering the beta-lactam targets of penicillin-binding proteins (PBPs), reducing transport of beta-lactams into the periplasmic space via changes in porins, and using the mechanisms for exclusion of beta-lactams by way of efflux pumps. Resistance may result from intrinsic properties of organisms, through gene mutations, and through plasmid- and transposon-specified genes.

Interactions and regulation (reference wiring, genes placed by orthology)
* H9L15_13535 [ampC] inhibits beta-Lactam antibiotics.
* beta-Lactam antibiotics inhibits mrdA, H9L15_02980 [ftsI] and H9L15_02135 [tolC].
* beta-Lactam antibiotics indirectly activates H9L15_13555 [ampG].
* H9L15_13555 [ampG] indirectly activates nagZ.
* H9L15_03875 [penP]/H9L15_06600 [penP] inhibits beta-Lactam antibiotics.

Genes
* nagZ (H9L15_02865): beta-N-acetylhexosaminidase [K01207; EC 3.2.1.52]
* H9L15_13535: beta-lactamase family protein [K01467; EC 3.5.2.6]
* H9L15_02980: penicillin-binding protein 2 [K03587; EC 3.4.16.4]
* mrdA (H9L15_09930): penicillin-binding protein 2 [K05515; EC 3.4.16.4]
* H9L15_13555: MFS transporter [K08218]
* H9L15_02135: TolC family outer membrane protein [K12340]
* H9L15_03875: serine hydrolase [K17836; EC 3.5.2.6]
* H9L15_06600: serine hydrolase [K17836; EC 3.5.2.6]
